Drug metabolism - other enzymes in unclassified Erysipelotrichaceae (metagenomic species pangenome msp_0231)
Subsystem of Gut microbiome atlas model msp_0231, a genome-scale metabolic model of unclassified Erysipelotrichaceae (metagenomic species pangenome msp_0231). It holds 10 reactions.
The model file names no subsystems; reactions are grouped by the subsystem or pathway that their identifiers have in BiGG, VMH, KEGG or MetaCyc, so a group may be only a fragment of its pathway.

reaction | equation | compartment | EC | gene rule | PMID
5,6-dihydro-5-fluorouracil amidohydrolase | H2O + 5-Fluorodihydrouracil => H+ + 2-Fluoro-3-ureidopropionic acid | cytosol | 3.5.2.2 | - | -
5-fluorouridine:phosphate alpha-D-ribosyltransferase | Ribose 1-phosphate + 5-FU <=> Phosphate + H+ + 5-Fluorouridine | cytosol | 2.4.2.3 | - | -
ATP:5-fluorouridine 5'-phosphotransferase | ATP + 5-Fluorouridine <=> ADP + 5-Fluorouridine monophosphate | cytosol | 2.7.1.48 | - | -
5-fluorouridine monophosphate:diphosphate | PRPP + 5-FU => PPi + 5-Fluorouridine monophosphate | cytosol | 2.4.2.10 | - | -
ATP:5-fluorodeoxyuridine 5'-phosphotransferase | ATP + Floxuridine => ADP + 5-Fluorodeoxyuridine monophosphate | cytosol | 2.7.1.21 | - | -
6-thioinosine 5'-monophosphate:diphosphate | PRPP + Mercaptopurine <=> PPi + 6-Thioinosine 5'-monophosphate | cytosol | 2.4.2.8 | - | -
6-thioinosine 5'-monophosphate:NAD+ oxidoreductase | H2O + NAD + 6-Thioinosine 5'-monophosphate <=> NADH + H+ + 6-Thioxanthine 5'-monophosphate | cytosol | 1.1.1.205 | - | -
6-methylthiopurine 5'-monophosphate ribonucleotide:diphosphate | PRPP + 6-Methylmercaptopurine => PPi + 6-Methylthioinosine-5'-monophosphate | cytosol | 2.4.2.8 | - | -
6-thioguanosine monophosphate:diphosphate | PRPP + Thioguanine <=> PPi + 6-Thioguanosine monophosphate | cytosol | 2.4.2.8 | - | -
6-thioxanthine 5'-monophosphate:L-glutamine amido-ligase | PPi + AMP + L-Glutamate + H+ + 6-Thioguanosine monophosphate => H2O + ATP + L-Glutamine + 6-Thioxanthine 5'-monophosphate | cytosol | 6.3.5.2 | - | -